A KEGG organism pathway
Organism: Conexibacter woesei (Prokaryotes > Bacteria > Actinomycetota > Conexibacter)
Projected from a reference pathway through KEGG orthologs, so not all of it need apply to this organism.

Reactions
* 2-Hydroxy-2,4-pentadienoate => 4-Hydroxy-2-oxopentanoate. 2-Hydroxy-2,4-pentadienoate + H2O <=> 4-Hydroxy-2-oxopentanoate (R02601, EC 4.2.1.80). Catalysed by 2-keto-4-pentenoate hydratase: Cwoe_0439, Cwoe_4832; 2-oxopent-4-enoate/cis-2-oxohex-4-enoate hydratase: Cwoe_3997.
* 4-Hydroxy-2-oxopentanoate => Pyruvate + Acetaldehyde. Acetaldehyde + Pyruvate <=> 4-Hydroxy-2-oxopentanoate (R00750, EC 4.1.3.39). Catalysed by 4-hydroxy 2-oxovalerate aldolase: Cwoe_0441, Cwoe_4743, Cwoe_4833.
* Acetaldehyde <=> Acetyl-CoA. Acetaldehyde + CoA + NAD+ <=> Acetyl-CoA + NADH + H+ (R00228, EC 1.2.1.10). Catalysed by acetaldehyde dehydrogenase: Cwoe_0440, Cwoe_4744; acetaldehyde/propanal dehydrogenase: Cwoe_4834.
* 4-Methylcatechol => 2-Hydroxy-5-methyl-cis,cis-muconic semialdehyde. 4-Methylcatechol + Oxygen <=> 2-Hydroxy-5-methyl-cis,cis-muconic semialdehyde (R05295, EC 1.13.11.2). Catalysed by catechol 2,3-dioxygenase: Cwoe_4849.
* 2-Hydroxy-cis-hex-2,4-dienoate => 4-Hydroxy-2-oxohexanoic acid. 2-Hydroxy-cis-hex-2,4-dienoate + H2O <=> 4-Hydroxy-2-oxohexanoic acid (R05864, EC 4.2.1.132). Catalysed by 2-oxopent-4-enoate/cis-2-oxohex-4-enoate hydratase: Cwoe_3997.
* Propanal <=> Propanoyl-CoA. Propanal + NAD+ + CoA <=> Propanoyl-CoA + NADH + H+ (R09097, EC 1.2.1.87). Catalysed by acetaldehyde/propanal dehydrogenase: Cwoe_4834.
* 2,3-Dihydroxytoluene => 2-Hydroxy-6-keto-2,4-heptadienoate. 2,3-Dihydroxytoluene + Oxygen <=> 2-Hydroxy-6-keto-2,4-heptadienoate (R04089, EC 1.13.11.2). Catalysed by catechol 2,3-dioxygenase: Cwoe_4849.

Name of this pathway: Xylene degradation - Conexibacter woesei
KEGG pathway cwo00622
Class: Metabolism > Xenobiotics biodegradation and metabolism
